S-adenosyl-L-methionine biosynthesis in Bacteroides oleiciplenus YIT 12058

Class: Amino-acid biosynthesis. Proteins placed by automatic annotation (unreviewed entries).

Sub-pathway: S-adenosyl-L-methionine from L-methionine
Step 1 of 1: methionine adenosyltransferase (EC 2.5.1.6). Genes: metK (HMPREF9447_02520, K9EJH2)
  L-methionine + ATP + H2O = S-adenosyl-L-methionine + phosphate + diphosphate [RHEA:21080]
